Organism: Rosellinia necatrix. Proteins placed by automatic annotation (unreviewed entries).

Sub-pathway: acetoacetate from (S)-3-hydroxy-3-methylglutaryl-CoA
Step 1 of 1: hydroxymethylglutaryl-CoA lyase (EC 4.1.3.4). Genes: SAMD00023353_0500750 (A0A1S7UK88)
  (3S)-3-hydroxy-3-methylglutaryl-CoA = acetoacetate + acetyl-CoA [RHEA:24404]

Pathway: (S)-3-hydroxy-3-methylglutaryl-CoA degradation (metabolic intermediate metabolism) in Rosellinia necatrix.
